A KEGG organism pathway
Organism: Ornithorhynchus anatinus (platypus) (Eukaryotes > Animals > Mammals > Monotremata)
Derived from the reference map by orthology, which does not show that the pathway is active here.

Interactions and regulation (reference wiring, genes placed by orthology)
* Key: -> activation, -| inhibition, => induced expression, =| repressed expression, --- binding, -+- dissociation, ..> indirect effect, -/- lost interaction, ... state change.
* SORBS1 --- FLOT2
* RAPGEF1 --- CBL/CBLB
* SOCS2 group (SOCS2, SOCS3, 100083470 [SOCS1], 100091294 [SOCS4]) -| INSR (dephosphorylation)
* INSR -> SH2B2; CBL/CBLB; SHC2; 100073710 [IRS1] (phosphorylation)
* SH2B2 -> CBL/CBLB (inhibition)
* 100073710 [IRS1] -> GRB2; PIK3CB group (PIK3CB, PIK3CA, PIK3CG, PIK3R5, PIK3R2, PIK3R3, 100084726 [PIK3R1_2_3])
* PIK3CB group -> PRKCZ/PRKCI/100086580 [PRKCI]; PDPK1; the complex of RPTOR + MTOR via Phosphatidylinositol-3,4,5-trisphosphate
* PRKCZ/PRKCI/100086580 [PRKCI] ..> SREBF1
* SREBF1 -> ACACB/ACACA; HKDC1/HK1/GCK (indirect effect)
* PDPK1 -> AKT3/AKT1; RPS6KB2/RPS6KB1 (phosphorylation)
* PDPK1 -> PRKCZ/PRKCI/100086580 [PRKCI] (phosphorylation)
* AKT3/AKT1 -> PDE3B; the complex of RPTOR + MTOR (phosphorylation)
* AKT3/AKT1 -| FOXO1; GSK3B; TSC2 (phosphorylation)
* AKT3/AKT1 ..> PPP1CC group (PPP1CC, PPP1CB, PPP1R3B, PPP1R3A, PPP1R3C)
* GSK3B -| GYS1 (phosphorylation)
* GYS1 -> Starch
* FOXO1 -+- PPARGC1A
* FOXO1 => G6PC2; 100081530 [FBP]; PCK1/PCK2
* PPP1CC group -| PHKG1 group (PHKG1, CALM1, PHKB, PHKA2, 100085924 [CALM]) (dephosphorylation)
* PPP1CC group -> GYS1 (dephosphorylation)
* PHKG1 group -> PYGL (phosphorylation)
* PYGL -| Starch
* PDE3B -| 3',5'-Cyclic AMP
* 3',5'-Cyclic AMP -> PRKACB group (PRKACB, PRKACA, PRKX, PRKAR2B, PRKAR1A)
* the complex of RPTOR + MTOR -> RPS6KB2/RPS6KB1 (phosphorylation)
* the complex of RPTOR + MTOR -| EIF4EBP1 (phosphorylation)
* EIF4EBP1 -| EIF4E2/EIF4E/EIF4E1B
* RPS6KB2/RPS6KB1 -> RPS6
* GRB2 -> SOS2/SOS1
* SOS2/SOS1 -> KRAS
* KRAS -> BRAF/RAF1/ARAF
* BRAF/RAF1/ARAF -> MAP2K1/MAP2K2 (phosphorylation)
* MAP2K1/MAP2K2 -> MAPK1 (phosphorylation)
* MAPK1 -> MKNK2 (phosphorylation)
* MKNK2 -> EIF4E2/EIF4E/EIF4E1B (phosphorylation)
* SHC2 -> GRB2
* PTPN1 -| INSR; 100073710 [IRS1] (dephosphorylation)
* INPPL1 -| Phosphatidylinositol-3,4,5-trisphosphate
* PRKAA1/PRKAB2/PRKAG2 -| ACACB/ACACA (phosphorylation)
* MAPK9/MAPK8/MAPK10 -| 100073710 [IRS1] (phosphorylation)
* IKBKB -| 100073710 [IRS1] (phosphorylation)
* PTPRF -| INSR; 100073710 [IRS1] (dephosphorylation)
* PTPRF ..> SHC2
* the complex of TSC2 + TSC1 -| RHEB
* RHEB -> the complex of RPTOR + MTOR

Genes
* INSR (100079104): insulin receptor [K04527; EC 2.7.10.1]
* 100073710: insulin receptor substrate 1-like [K16172]
* PIK3R5 (100084050): phosphoinositide 3-kinase regulatory subunit 5-like [K02649]
* PIK3R2 (100080187): phosphoinositide-3-kinase, regulatory subunit 2 (beta) [K02649]
* 100084726: phosphatidylinositol 3-kinase regulatory subunit alpha-like [K02649]
* PIK3R3 (100082075): phosphatidylinositol 3-kinase regulatory subunit gamma-like [K02649]
* PIK3CB (100086270): phosphatidylinositol-4,5-bisphosphate 3-kinase, catalytic subunit beta [K00922; EC 2.7.1.153]
* PIK3CA (100073788): phosphatidylinositol-4 [K00922; EC 2.7.1.153]
* PIK3CG (100078046): phosphatidylinositol-4 [K00922; EC 2.7.1.153]
* PDPK1 (100089083): 3-phosphoinositide-dependent protein kinase 1-like [K06276; EC 2.7.11.1]
* AKT3 (100083320): RAC-gamma serine/threonine-protein kinase-like [K04456; EC 2.7.11.1]
* AKT1 (100081473): RAC-alpha serine/threonine-protein kinase-like [K04456; EC 2.7.11.1]
* GSK3B (100092089): glycogen synthase kinase-3 beta-like [K03083; EC 2.7.11.26]
* GYS1 (100074446): glycogen synthase 1 (muscle) [K00693; EC 2.4.1.11]
* PPP1CC (100074395): serine/threonine-protein phosphatase PP1-gamma catalytic subunit-like [K06269; EC 3.1.3.16]
* PPP1CB (100078635): serine/threonine-protein phosphatase PP1-beta catalytic subunit-like [K06269; EC 3.1.3.16]
* PPP1R3B (100079515): protein phosphatase 1 regulatory subunit 3B-like [K07189]
* PPP1R3A (100080024): protein phosphatase 1 regulatory subunit 3A-like [K07189]
* PPP1R3C (100075652): protein phosphatase 1 regulatory subunit 3C-like [K07189]
* PHKG1 (100088260): phosphorylase b kinase gamma catalytic chain [K00871; EC 2.7.11.19]
* PHKB (100075998): phosphorylase kinase, beta [K07190]
* PHKA2 (100083592): phosphorylase kinase, alpha 2 (liver) [K07190]
* CALM1 (100075369): calmodulin-like [K02183]
* 100085924: uncharacterized LOC100085924 [K02183]
* PYGL (100084785): glycogen phosphorylase [K00688; EC 2.4.1.1]
* PDE3B (100088979): cGMP-inhibited 3' [K13296; EC 3.1.4.17]
* PRKACB (100078846): cAMP-dependent protein kinase catalytic subunit alpha-like [K04345; EC 2.7.11.11]
* PRKACA (100088079): cAMP-dependent protein kinase catalytic subunit alpha-like [K04345; EC 2.7.11.11]
* PRKX (100083943): serine/threonine-protein kinase PRKX-like [K04345; EC 2.7.11.11]
* PRKAR2B (100078086): cAMP-dependent protein kinase type II-beta regulatory subunit-like [K04739]
* PRKAR1A (100078562): cAMP-dependent protein kinase type I-alpha regulatory subunit-like [K04739]
* PRKCI (100077834): protein kinase C, iota [K06069; EC 2.7.11.13]
* PRKCZ (100089779): protein kinase C zeta type-like [K06069, K18952; EC 2.7.11.13, 2.7.11.13]
* 100086580: protein kinase C iota type-like [K06069; EC 2.7.11.13]
* FLOT2 (100073670): flotillin-2-like [K07192]
* SH2B2 (100090126): SH2B adapter protein 2-like [K07193]
* SORBS1 (100074518): sorbin and SH3 domain containing 1 [K06086]
* CBL (100091424): E3 ubiquitin-protein ligase CBL-like [K04707; EC 2.3.2.27]
* CBLB (100089052): Cbl proto-oncogene, E3 ubiquitin protein ligase B [K04707, K22517; EC 2.3.2.27, 2.3.2.27]
* CRK (100092854): adapter molecule crk-like [K04438]
* CRKL (100076081): crk-like protein-like [K04438]
* RAPGEF1 (100075047): rap guanine nucleotide exchange factor 1-like [K06277]
* EXOC7 (100091523): exocyst complex component 7-like [K07195]
* 100074517: cdc42-interacting protein 4-like [K07196]
* SREBF1 (100079611): sterol regulatory element binding transcription factor 1 [K07197]
* ACACB (100076923): acetyl-CoA carboxylase beta [K01946, K11262; EC 6.4.1.2, 6.3.4.14, 2.1.3.15, 6.4.1.2, 6.3.4.14, 2.1.3.15]
* ACACA (100078541): acetyl-CoA carboxylase 1-like [K11262; EC 6.4.1.2, 6.3.4.14, 2.1.3.15]
* HKDC1 (100088018): hexokinase domain containing 1 [K00844; EC 2.7.1.1]
* HK1 (100085443): hexokinase 1 [K00844; EC 2.7.1.1]
* GCK (100091176): glucokinase (hexokinase 4) [K12407; EC 2.7.1.2]
* PRKAA1 (100075352): protein kinase, AMP-activated, alpha 1 catalytic subunit [K07198; EC 2.7.11.31]
* PRKAB2 (100083731): 5'-AMP-activated protein kinase subunit beta-2-like [K07199]
* PRKAG2 (100082459): 5'-AMP-activated protein kinase subunit gamma-2-like [K07200]
* FOXO1 (100082288): forkhead box protein O1-like [K07201]
* PPARGC1A (100081496): peroxisome proliferator-activated receptor gamma, coactivator 1 alpha [K07202]
* G6PC2 (100083297): glucose-6-phosphatase 2-like [K01084; EC 3.1.3.9]
* 100081530: fructose-1 [K03841; EC 3.1.3.11]
* PCK1 (100073969): phosphoenolpyruvate carboxykinase [K01596; EC 4.1.1.32]
* PCK2 (100088404): phosphoenolpyruvate carboxykinase 2 (mitochondrial) [K01596; EC 4.1.1.32]
* MTOR (100079751): mechanistic target of rapamycin (serine/threonine kinase) [K07203; EC 2.7.11.1]
* RPTOR (100090165): regulatory associated protein of MTOR, complex 1 [K07204]
* RPS6KB2 (100087780): serine/threonine-protein kinase psk1-like [K04688; EC 2.7.11.1]
* RPS6KB1 (100078852): ribosomal protein S6 kinase beta-1-like [K04688; EC 2.7.11.1]
* RPS6 (100074741): 40S ribosomal protein S6-like [K02991]
* EIF4EBP1 (100084037): eukaryotic translation initiation factor 4E-binding protein 1-like [K07205]
* EIF4E2 (100082898): eukaryotic translation initiation factor 4E type 2-like [K03259]
* EIF4E (100084131): eukaryotic translation initiation factor 4E-like [K03259]
* EIF4E1B (100090683): eukaryotic translation initiation factor 4E-like [K03259]
* TSC1 (100080641): tuberous sclerosis 1 [K07206]
* TSC2 (100086661): tuberin-like [K07207]
* RHEB (100082482): uncharacterized LOC100082482 [K07208]
* SHC2 (100081397): SHC-transforming protein 2-like [K06279, K17447]
* GRB2 (100075806): growth factor receptor-bound protein 2-B-like [K04364]
* SOS2 (100084645): son of sevenless homolog 2 (Drosophila) [K03099]
* SOS1 (100078989): son of sevenless homolog 1 (Drosophila) [K03099]
* KRAS (100085430): GTPase KRas-like [K07827]
* ARAF (100084423): serine/threonine-protein kinase A-Raf-like [K08845; EC 2.7.11.1]
* BRAF (100086380): serine/threonine-protein kinase B-raf-like [K04365; EC 2.7.11.1]
* RAF1 (100089456): RAF proto-oncogene serine/threonine-protein kinase-like [K04366; EC 2.7.11.1]
* MAP2K1 (100080362): dual specificity mitogen-activated protein kinase kinase 1-like [K04368; EC 2.7.12.2]
* MAP2K2 (100087942): dual specificity mitogen-activated protein kinase kinase 2-like [K04369; EC 2.7.12.2]
* MAPK1 (100085480): mitogen-activated protein kinase 1-like [K04371; EC 2.7.11.24]
* MKNK2 (100086826): MAP kinase-interacting serine/threonine-protein kinase 2-like [K04372; EC 2.7.11.1]
* 100083470: uncharacterized LOC100083470 [K04694]
* SOCS2 (100079417): suppressor of cytokine signaling 2-like [K04695]
* SOCS3 (100090302): suppressor of cytokine signaling 3-like [K04696]
* 100091294: suppressor of cytokine signaling 4-like [K04697]
* PTPN1 (100077166): tyrosine-protein phosphatase non-receptor type 1-like [K05696; EC 3.1.3.48]
* PTPRF (100078392): receptor-type tyrosine-protein phosphatase F-like [K05695; EC 3.1.3.48]
* MAPK9 (100073424): mitogen-activated protein kinase 9 [K04440; EC 2.7.11.24]
* MAPK8 (100076033): mitogen-activated protein kinase 8 [K04440; EC 2.7.11.24]
* MAPK10 (100082590): uncharacterized LOC100082590 [K04440; EC 2.7.11.24]
* IKBKB (100078925): inhibitor of kappa light polypeptide gene enhancer in B-cells, kinase beta [K07209; EC 2.7.11.10]
* INPPL1 (100088229): phosphatidylinositol-3 [K15909; EC 3.1.3.86]

Compounds on the reference map, across all species
D-Glucose; Starch; 3',5'-Cyclic AMP; Phosphatidylinositol-3,4,5-trisphosphate

The pathway described above: Insulin signaling pathway - Ornithorhynchus anatinus (platypus)
KEGG pathway oaa04910
Class: Organismal Systems > Endocrine system

Insulin binding to its receptor results in the tyrosine phosphorylation of insulin receptor substrates (IRS) by the insulin receptor tyrosine kinase (INSR). This allows association of IRSs with the regulatory subunit of phosphoinositide 3-kinase (PI3K). PI3K activates 3-phosphoinositide-dependent protein kinase 1 (PDK1), which activates Akt, a serine kinase. Akt in turn deactivates glycogen synthase kinase 3 (GSK-3), leading to activation of glycogen synthase (GYS) and thus glycogen synthesis. Activation of Akt also results in the translocation of GLUT4 vesicles from their intracellular pool to the plasma membrane, where they allow uptake of glucose into the cell. Akt also leads to mTOR-mediated activation of protein synthesis by eIF4 and p70S6K. The translocation of GLUT4 protein is also elicited through the CAP/Cbl/TC10 pathway, once Cbl is phosphorylated by INSR. Other signal transduction proteins interact with IRS including GRB2. GRB2 is part of the cascade including SOS, RAS, RAF and MEK that leads to activation of mitogen-activated protein kinase (MAPK) and mitogenic responses in the form of gene transcription. SHC is another substrate of INSR. When tyrosine phosphorylated, SHC associates with GRB2 and can thus activate the RAS/MAPK pathway independently of IRS-1.

Related pathways
* Glycolysis / Gluconeogenesis; Fatty acid biosynthesis; Starch and sucrose metabolism; MAPK signaling pathway; Phosphatidylinositol signaling system; Apoptosis
